Dimethylallyl diphosphate biosynthesis in Mycobacterium longobardum

Class: Isoprenoid biosynthesis. Proteins placed by automatic annotation (unreviewed entries).

Sub-pathway: dimethylallyl diphosphate from (2E)-4-hydroxy-3-methylbutenyl diphosphate
Step 1 of 1: 4-hydroxy-3-methylbut-2-enyl diphosphate reductase (EC 1.17.7.4). Genes: ispH (AWC16_17830, A0A1X1YDY7)
  dimethylallyl diphosphate + 2 oxidized [2Fe-2S]-[ferredoxin] + H2O = (2E)-4-hydroxy-3-methylbut-2-enyl diphosphate + 2 reduced [2Fe-2S]-[ferredoxin] + 2 H(+) [RHEA:24825]
  isopentenyl diphosphate + 2 oxidized [2Fe-2S]-[ferredoxin] + H2O = (2E)-4-hydroxy-3-methylbut-2-enyl diphosphate + 2 reduced [2Fe-2S]-[ferredoxin] + 2 H(+) [RHEA:24488]
